Pathway: Biotin metabolism - Corynebacterium bovis
KEGG pathway cbov00780
Organism: Corynebacterium bovis (Prokaryotes > Bacteria > Actinomycetota > Corynebacterium)
Projected from a reference pathway through KEGG orthologs, so not all of it need apply to this organism.
Only part of this genome's gene assignments is listed here.
Class: Metabolism > Metabolism of cofactors and vitamins

Reactions
3-Ketoglutaryl-[acp] methyl ester => 3-Hydroxyglutaryl-[acp] methyl ester. 3-Ketoglutaryl-[acp] methyl ester + NADPH + H+ <=> 3-Hydroxyglutaryl-[acp] methyl ester + NADP+ (R10116, EC 1.1.1.100). Catalysed by 3-oxoacyl-[acyl-carrier protein] reductase: fabG2 (CBOVI_06315).
3-Ketopimeloyl-[acp] methyl ester => 3-Hydroxypimeloyl-[acp] methyl ester. 3-Ketopimeloyl-[acp] methyl ester + NADPH + H+ <=> 3-Hydroxypimeloyl-[acp] methyl ester + NADP+ (R10120, EC 1.1.1.100). Catalysed by 3-oxoacyl-[acyl-carrier protein] reductase: fabG2.
Biotin => Biotinyl-5'-AMP. ATP + Biotin <=> Diphosphate + Biotinyl-5'-AMP (R01074, EC 6.3.4.15). Catalysed by BirA family transcriptional regulator, biotin operon repressor / biotin---[acetyl-CoA-carboxylase] ligase: birA (CBOVI_02615).
Biotinyl-5'-AMP => Holo-[carboxylase]. Biotinyl-5'-AMP + Apo-[carboxylase] <=> AMP + Holo-[carboxylase] (R05145, EC 6.3.4.15). Catalysed by BirA family transcriptional regulator, biotin operon repressor / biotin---[acetyl-CoA-carboxylase] ligase: birA.
